EMBL GEMs Zymomonas mobilis subsp pomaceae ATCC 29192: genome-scale metabolic model of Zymomonas mobilis subsp pomaceae ATCC 29192
Built automatically with CarveMe from the RefSeq genome (Machado et al. 2018, PMID 30192979).

The model has 1213 reactions, 952 metabolites and 492 genes. Metabolites by compartment: cytosol 680, periplasm 165, extracellular space 107.
The model file names no subsystems; reactions are grouped by the subsystem or pathway that their identifiers have in BiGG, VMH, KEGG or MetaCyc, so a group may be only a fragment of its pathway.

Subsystems (reactions, genes):
- Cofactor and Prosthetic Group Biosynthesis: 118, 90
- Glycerophospholipid metabolism: 111, 13
- Exchange and demand reactions: 107, 0
- Cell Envelope Biosynthesis: 99, 30
- Transport, Inner Membrane: 92, 22
- Nucleotide Salvage Pathway: 68, 35
- Transport, Outer Membrane Porin: 60, 4
- Transport: 47, 32
- Alternate Carbon Metabolism: 40, 32
- Membrane Lipid Metabolism: 33, 13
- Transport, extracellular: 26, 6
- Arginine and proline metabolism: 24, 22
- Murein Recycling: 23, 14
- Inorganic Ion Transport and Metabolism: 23, 13
- Purine and Pyrimidine Biosynthesis: 20, 19
- Tyrosine, Tryptophan, and Phenylalanine Metabolism: 20, 23
- Glycolysis / Gluconeogenesis: 16, 14
- Valine, leucine, and isoleucine metabolism: 15, 11
- Cysteine Metabolism: 15, 26
- Threonine and Lysine Metabolism: 13, 14
- Transport, Outer Membrane: 12, 5
- Folate Metabolism: 12, 4
- Pentose phosphate pathway: 12, 9
- Murein Biosynthesis: 12, 7
- Methionine Metabolism: 11, 10
- Histidine metabolism: 11, 12
- Oxidative Phosphorylation: 11, 11
- Glycine and Serine Metabolism: 10, 9
- Citric Acid Cycle: 8, 8
- Pyruvate metabolism: 6, 8
- Methylglyoxal Metabolism: 6, 6
- Lysine metabolism: 6, 5
- Reactions with no subsystem: 6, 10
- 4 hydroxyphenylacetate catabolism: 5, 1
- Vitamins and Cofactor Biosynthesis: 5, 3
- Polyprenyl Metabolism: 5, 2
- Fatty acid activation: 5, 1
- NAD Metabolism: 5, 2
- Amino acids and related molecules: 4, 3
- Nucleotide Metabolism: 4, 4
- Alanine and Aspartate Metabolism: 4, 6
- Energy Metabolism: 4, 1
- Fatty Acid Metabolism: 4, 0
- Nitrogen metabolism: 4, 9
- Glycine, serine, alanine, and threonine metabolism: 4, 4
- Anaplerotic Reactions: 4, 6
- Fatty Acid Degradation: 3, 2
- Riboflavin metabolism: 3, 4
- Glutamate metabolism: 3, 4
- Glyoxylate Metabolism: 3, 2
- Tyrosine metabolism: 2, 0
- Lipids: 2, 1
- Aromatic Compound degradation: 2, 0
- Pyrimidine metabolism: 2, 2
- Folate biosynthesis: 2, 1
- Galactose metabolism: 2, 0
- Glyoxylate and dicarboxylate metabolism: 2, 0
- Nitrite metabolism: 2, 2
- Biomass and maintenance functions: 2, 2
- Respiration: 2, 2
- Nucleotides and nucleic acids: 2, 4
- Nucleotides: 1, 1
- Coenzymes and prosthetic groups: 1, 1
- IMP Biosynthesis: 1, 2
- Glycerolipid metabolism: 1, 2
- Glycine, serine and threonine metabolism: 1, 0
- Cellulose Metabolism: 1, 1
- Other Amino Acid Metabolism: 1, 1
- Secondary transporters: 1, 0
- Iron uptake and metabolism: 1, 2
- Photosynthesis: 1, 0
- Glycolysis: 1, 2
- Calvin cycle/Pentose phosphate pathway: 1, 0
- Glutathione metabolism: 1, 0
- Butanoate metabolism: 1, 1
- Central Metabolism: 1, 1
- Starch and sucrose metabolism: 1, 2
- Fructose and mannose metabolism: 1, 1
- Inositol phosphate metabolism: 1, 0
- Other: 1, 0
- Nitrate Reduction Pathway: 1, 0
- Amino Acid Metabolism: 1, 2
- Aromatic Acid Breakdown: 1, 1
- Raffinose Metabolism: 1, 1
- Alternate Carbon source: 1, 1
- Oxidoreduction of electron transfer metabolites: 1, 1
- SUC transport: 1, 0
- Sulfur metabolism: 1, 2
- Cofactor and Prosthetic Group Metabolism: 1, 2
- Nucleotide interconversion: 1, 0

Biomass reaction Biomass reaction: 0.000215957 10-Formyltetrahydrofolate + 0.497466 L-Alanine + 0.000215957 S-Adenosyl-L-methionine + 0.286451 L-Arginine + 0.233442 L-Asparagine + 0.233442 L-Aspartate + 52.4155 ATP + 0.00504062 Calcium + 0.00504062 Chloride + 0.000557809 Coenzyme A + 9.68419e-05 Co2+ + 0.129292 CTP + 0.000686609 Cu2+ + 0.0886878 L-Cysteine + 0.0253397 DATP + 0.0261638 DCTP + 0.0261638 DGTP + 0.0253397 DTTP + 0.000215957 Flavin adenine dinucleotide oxidized + 0.00650293 Fe2+ + 0.00756142 Fe3+ + 0.254849 L-Glutamine + 0.254849 L-Glutamate + 0.59329 Glycine + 0.208303 GTP + 47.0666 H2O + 0.0917461 L-Histidine + 0.281354 L-Isoleucine + 0.189029 Potassium + 0.436303 L-Leucine + 0.332324 L-Lysine + 0.148832 L-Methionine + 0.00840103 Magnesium + 0.000215957 5,10-Methylenetetrahydrofolate + 0.000669178 Mn2+ + 9.68419e-05 Menaquinol 8 + 0.00177318 Nicotinamide adenine dinucleotide + 0.000432883 Nicotinamide adenine dinucleotide phosphate + 0.179414 L-Phenylalanine + 0.214074 L-Proline + 0.000215957 Pyridoxal 5'-phosphate + 0.000215957 Riboflavin + 0.208977 L-Serine + 0.004201 Sulfate + 0.000215957 5,6,7,8-Tetrahydrofolate + 0.000215957 Thiamine diphosphate + 0.245675 L-Threonine + 0.0550478 L-Tryptophan + 0.133541 L-Tyrosine + 0.0968419 Undecaprenyl-diphospho-N-acetylmuramoyl-(N-acetylglucosamine)-L-ala-D-glu-meso-2,6-diaminopimeloyl-D-ala-D-ala + 0.139553 UTP + 0.409798 L-Valine + 0.000330231 Zinc => 52.2462 ADP + 52.2462 H+ + 52.242 Phosphate + 0.749462 Diphosphate